Organism: Gossypium raimondii
Source: PlantRegMap
Method: promoter scan with the factor's binding motif, no further support

Genes with the motif in their promoter (287):
Gorai.008G230400 Gorai.011G087800 Gorai.006G142700 Gorai.002G107700 Gorai.012G179800 Gorai.009G369600 Gorai.011G119000 Gorai.003G127600 Gorai.007G026700 Gorai.005G244100 Gorai.008G189000 Gorai.008G069900 Gorai.010G174000 Gorai.009G262500 Gorai.011G208700 Gorai.005G246900 Gorai.002G131600 Gorai.002G181100 Gorai.003G004800 Gorai.005G051300 Gorai.002G018000 Gorai.007G329800 Gorai.009G057200 Gorai.011G251800 Gorai.008G284400
Gorai.006G201900 Gorai.004G101300 Gorai.001G097600 Gorai.010G036100 Gorai.009G043600 Gorai.009G140100 Gorai.007G059100 Gorai.011G280600 Gorai.006G046300 Gorai.004G165800 Gorai.001G029700 Gorai.005G172800 Gorai.009G128800 Gorai.005G055200 Gorai.001G205600 Gorai.004G078800 Gorai.013G037100 Gorai.004G242900 Gorai.005G182000 Gorai.009G111500 Gorai.003G060200 Gorai.009G397600 Gorai.004G036300 Gorai.011G194700 Gorai.010G189300
Gorai.009G314400 Gorai.013G144600 Gorai.009G091300 Gorai.001G187800 Gorai.004G042400 Gorai.002G268900 Gorai.010G035600 Gorai.007G024300 Gorai.001G254300 Gorai.008G187900 Gorai.004G010300 Gorai.001G146600 Gorai.009G355700 Gorai.007G126500 Gorai.007G054100 Gorai.005G240800 Gorai.006G192800 Gorai.005G019500 Gorai.010G087500 Gorai.011G173700 Gorai.010G156400 Gorai.004G095100 Gorai.010G087700 Gorai.002G017900 Gorai.004G116000
Gorai.004G099700 Gorai.007G198600 Gorai.007G173300 Gorai.008G169000 Gorai.006G001800 Gorai.011G261700 Gorai.010G140600 Gorai.013G098800 Gorai.007G234900 Gorai.006G093200 Gorai.009G219300 Gorai.007G202400 Gorai.001G133200 Gorai.005G013400 Gorai.004G143800 Gorai.001G042100 Gorai.007G030300 Gorai.004G169300 Gorai.004G217600 Gorai.008G112600 Gorai.006G226500 Gorai.007G352400 Gorai.006G234300 Gorai.003G000600 Gorai.007G100900
Gorai.010G205900 Gorai.013G076700 Gorai.011G035000 Gorai.009G136300 Gorai.004G217700 Gorai.007G135000 Gorai.002G220400 Gorai.005G135300 Gorai.004G271300 Gorai.009G292400 Gorai.007G271000 Gorai.011G155800 Gorai.005G163100 Gorai.004G025900 Gorai.006G248200 Gorai.006G160100 Gorai.007G164400 Gorai.006G184500 Gorai.009G292200 Gorai.006G243600 Gorai.004G292300 Gorai.007G256900 Gorai.002G027200 Gorai.005G071100 Gorai.008G197800
Gorai.001G112200 Gorai.004G188000 Gorai.004G293000 Gorai.002G096700 Gorai.005G166400 Gorai.008G161900 Gorai.010G139400 Gorai.006G031100 Gorai.010G208200 Gorai.009G347200 Gorai.007G285900 Gorai.001G248100 Gorai.008G070500 Gorai.005G269100 Gorai.006G062100 Gorai.008G066900 Gorai.004G183800 Gorai.010G059100 Gorai.002G056600 Gorai.010G104000 Gorai.003G048500 Gorai.002G076200 Gorai.013G271000 Gorai.007G108700 Gorai.012G047500
Gorai.009G032000 Gorai.013G246400 Gorai.009G345300 Gorai.005G179700 Gorai.013G104000 Gorai.010G173900 Gorai.009G336500 Gorai.006G248900 Gorai.010G222500 Gorai.007G303700 Gorai.003G030900 Gorai.013G159800 Gorai.010G001400 Gorai.011G021700 Gorai.004G284700 Gorai.005G175100 Gorai.007G259700 Gorai.010G022800 Gorai.008G032400 Gorai.008G201300 Gorai.005G049000 Gorai.006G143000 Gorai.013G136500 Gorai.001G062100 Gorai.007G223800
Gorai.012G126200 Gorai.013G142200 Gorai.012G038800 Gorai.011G192900 Gorai.002G210000 Gorai.010G171900 Gorai.010G075300 Gorai.009G023400 Gorai.006G263100 Gorai.010G232500 Gorai.009G147900 Gorai.012G187400 Gorai.011G161100 Gorai.006G228500 Gorai.001G050300 Gorai.001G055100 Gorai.001G149100 Gorai.003G134600 Gorai.011G002300 Gorai.013G272600 Gorai.003G074800 Gorai.009G214400 Gorai.002G084900 Gorai.011G064900 Gorai.008G171500
Gorai.011G161000 Gorai.006G072900 Gorai.003G070100 Gorai.003G071400 Gorai.004G025800 Gorai.001G194700 Gorai.004G042800 Gorai.004G011400 Gorai.003G065000 Gorai.001G159700 Gorai.011G137400 Gorai.013G091300 Gorai.010G009300 Gorai.011G176000 Gorai.009G173700 Gorai.002G107600 Gorai.008G035800 Gorai.002G238700 Gorai.005G146300 Gorai.003G130300 Gorai.009G354000 Gorai.013G031000 Gorai.002G250000 Gorai.007G174500 Gorai.010G015400
Gorai.012G148200 Gorai.013G157800 Gorai.007G276600 Gorai.009G296200 Gorai.006G146000 Gorai.009G260800 Gorai.007G277500 Gorai.006G002200 Gorai.007G146400 Gorai.007G203900 Gorai.004G056500 Gorai.002G222000 Gorai.011G267000 Gorai.013G029500 Gorai.006G084000 Gorai.013G268700 Gorai.001G196100 Gorai.N004900 Gorai.003G174400 Gorai.012G038900 Gorai.007G329100 Gorai.007G089100 Gorai.013G089300 Gorai.004G111500 Gorai.001G171600
Gorai.009G098300 Gorai.010G185400 Gorai.007G178800 Gorai.009G031300 Gorai.005G269200 Gorai.001G086200 Gorai.008G227200 Gorai.005G151000 Gorai.011G101800 Gorai.009G235600 Gorai.006G228300 Gorai.004G021900 Gorai.005G118100 Gorai.001G148400 Gorai.008G275900 Gorai.013G237900 Gorai.010G044300 Gorai.011G045100 Gorai.013G173500 Gorai.008G177900 Gorai.004G170800 Gorai.009G272600 Gorai.013G202000 Gorai.010G172600 Gorai.001G149000
Gorai.008G284500 Gorai.004G122100 Gorai.010G117600 Gorai.011G272100 Gorai.009G174100 Gorai.009G132100 Gorai.012G149400 Gorai.006G274300 Gorai.006G194300 Gorai.008G142900 Gorai.004G180000 Gorai.010G097700

Regulon: Gorai.008G224400 targets
